# Stenotrophomonas muris vghtpe170

Carbohydrate-active enzymes of this genome, by CAZy family (locus or protein name [GenBank protein]).
Taxonomy ID: 2963283
Lineage: cellular organisms; Bacteria; Pseudomonadati; Pseudomonadota; Gammaproteobacteria; Lysobacterales; Lysobacteraceae; Stenotrophomonas
Glycoside Hydrolases (GH) in 46 proteins; GlycosylTransferases (GT) in 36 proteins; Polysaccharide Lyases (PL) in 1 proteins; Carbohydrate Esterases (CE) in 6 proteins; Auxiliary Activitys (AA) in 2 proteins; Carbohydrate-Binding Modules (CBM) in 16 proteins

GH2
  ACSLC0_03715 [XXP52081.1]
GH3
  ACSLC0_00760 [XXP51523.1]
  ACSLC0_02445 [XXP51842.1]
  ACSLC0_02420 [XXP51837.1]
  ACSLC0_11755 [XXP49514.1]
  ACSLC0_19550 (NagZ) [XXP50989.1]
GH13
  ACSLC0_07760 [XXP52837.1]
  ACSLC0_02060 [XXP51769.1]
  ACSLC0_07735 [XXP52832.1]
  ACSLC0_01460 (TreY) [XXP51655.1]
GH15
  ACSLC0_18585 [XXP50799.1]
GH18
  ACSLC0_20385 [XXP51144.1]
GH19
  ACSLC0_00395 [XXP51457.1]
  ACSLC0_21575 [XXP51369.1]
GH20
  ACSLC0_17100 [XXP50518.1]
GH23
  ACSLC0_11055 [XXP49381.1]
  ACSLC0_17175 [XXP50533.1]
  ACSLC0_06065 [XXP52512.1]
GH23+CBM50
  ACSLC0_08590 [XXP52992.1]
  ACSLC0_20120 [XXP51096.1]
GH24
  ACSLC0_04125 [XXP52162.1]
  ACSLC0_18835 [XXP50848.1]
GH31+CBM32+CBM51
  ACSLC0_14780 [XXP50078.1]
GH43
  ACSLC0_02455 [XXP51844.1]
GH43+CBM91
  ACSLC0_02440 [XXP51841.1]
GH67
  ACSLC0_02430 [XXP51839.1]
GH73
  ACSLC0_03150 (FlgJ) [XXP51975.1]
GH77
  ACSLC0_01455 [XXP51654.1]
GH92
  ACSLC0_17500 [XXP50592.1]
  ACSLC0_01705 [XXP51702.1]
  ACSLC0_03740 [XXP52086.1]
GH97
  ACSLC0_07750 [XXP52835.1]
GH102
  ACSLC0_13040 (MltA) [XXP49750.1]
GH103
  ACSLC0_13805 [XXP49900.1]
  ACSLC0_16995 (MltB) [XXP50497.1]
GH104
  ACSLC0_16225 [XXP50348.1]
GH109
  ACSLC0_14790 [XXP50080.1]
GH144
  ACSLC0_20995 [XXP51254.1]
GH186
  ACSLC0_13370 [XXP49814.1]
GHnc
  ACSLC0_12855 (fragment) [XXP49713.1]
  ACSLC0_00345 [XXP51452.1]
GT1
  ACSLC0_14105 [XXP49949.1]
GT2
  ACSLC0_20825 (PgaC) [XXP53530.1]
  ACSLC0_10615 [XXP53364.1]
  ACSLC0_14270 [XXP49980.1]
  ACSLC0_16585 (MdoH) [XXP50417.1]
  ACSLC0_16005 [XXP50307.1]
  ACSLC0_10330 [XXP53308.1]
  ACSLC0_02545 [XXP51861.1]
  ACSLC0_14050 [XXP49938.1]
  ACSLC0_12745 [XXP49691.1]
  ACSLC0_19105 [XXP50902.1]
GT2+GTnc
  ACSLC0_18920 [XXP50865.1]
GT4
  ACSLC0_17510 [XXP50594.1]
  ACSLC0_20240 [XXP51119.1]
  ACSLC0_09050 [XXP53072.1]
GT5
  ACSLC0_01440 (GlgA) [XXP51651.1]
GT9
  ACSLC0_08550 [XXP52985.1]
GT19
  ACSLC0_06595 (LpxB) [XXP53455.1]
GT20
  ACSLC0_18580 (OtsA) [XXP50798.1]
GT28
  ACSLC0_10080 (MurG) [XXP53261.1]
GT30
  ACSLC0_17525 (WaaA) [XXP50597.1]
GT41
  ACSLC0_09545 [XXP53163.1]
GT51
  ACSLC0_19100 (MtgA) [XXP50901.1]
  ACSLC0_18925 (MrcB) [XXP50866.1]
  ACSLC0_19285 (PbpC) [XXP50938.1]
  ACSLC0_18055 [XXP50697.1]
GT119
  ACSLC0_10085 (FtsW) [XXP53262.1]
  ACSLC0_16985 (RodA) [XXP50495.1]
  ACSLC0_16980 (RodA) [XXP50494.1]
GT121
  ACSLC0_16000 [XXP53503.1]
  ACSLC0_17515 [XXP50595.1]
GTnc
  ACSLC0_10335 [XXP53309.1]
  ACSLC0_10285 [XXP53301.1]
  ACSLC0_10625 [XXP53366.1]
  ACSLC0_10610 [XXP53363.1]
PL5
  ACSLC0_06685 [XXP52629.1]
CE4
  ACSLC0_17405 (fragment) [XXP50576.1]
CE4+GH153
  ACSLC0_20830 (PgaB) [XXP51224.1]
CE9
  ACSLC0_17130 (NagA) [XXP50524.1]
  ACSLC0_14755 (NagA) [XXP50073.1]
CE11
  ACSLC0_10050 (LpxC) [XXP53256.1]
CE20
  ACSLC0_02435 [XXP51840.1]
AA10+CBM73
  ACSLC0_14470 [XXP50018.1]
  ACSLC0_14465 [XXP50017.1]
CBM12+GH18
  ACSLC0_10410 [XXP53324.1]
CBM32
  ACSLC0_04365 [XXP52207.1]
CBM48+GH13
  ACSLC0_01450 (TreZ) [XXP51653.1]
  ACSLC0_01470 (GlgX) [XXP51657.1]
CBM50
  ACSLC0_05555 [XXP52426.1]
  ACSLC0_15975 [XXP50302.1]
  ACSLC0_15515 [XXP50214.1]
  ACSLC0_19805 [XXP51037.1]
CBMnc+GH13
  ACSLC0_01445 [XXP51652.1]